Pathway: Nucleotide excision repair - Halapricum desulfuricans
KEGG pathway hds03420
Organism: Halapricum desulfuricans (Prokaryotes > Archaea > Methanobacteriota > Halapricum)
Genes are placed on KEGG's reference pathway by orthology. The organism may not use every step.
Class: Genetic Information Processing > Replication and repair

[Genes]
* uvrA (HSR122_0177): Excinuclease ABC subunit A, ATPase [K03701]
* uvrB (HSR122_2133): Excinuclease ABC subunit B, helicase [K03702]
* uvrC (HSR122_0251): Excinuclease ABC subunit C [K03703]
* uvrD (HSR122_0169): Superfamily I DNA and RNA helicase [K03657; EC 5.6.2.4]
* lig (HSR122_1767): NAD-dependent DNA ligase [K01972; EC 6.5.1.2]
* xpb (HSR122_1718): ssDNA-dependent ATPase, helicase superfamily II [K10843; EC 5.6.2.4]
* dinG (HSR122_0902): Rad3-related DNA helicase [K10844; EC 5.6.2.3]
* dinG2 (HSR122_1687): Rad3-related DNA helicase [K10844; EC 5.6.2.3]
* rpa1 (HSR122_0301): Single-stranded DNA-binding replication protein A (RPA), large (70 kD) subunit or related ssDNA-binding protein [K07466]
* dnaN (HSR122_0065): DNA polymerase sliding clamp subunit (PCNA-like protein) [K04802]
* cDC9 (HSR122_0475): ATP-dependent DNA ligase [K10747; EC 6.5.1.1, 6.5.1.6, 6.5.1.7]
